Phytoene biosynthesis in Aeromicrobium phoceense

Class: Carotenoid biosynthesis. Proteins placed by automatic annotation (unreviewed entries).

Other members. Genes: H1W00_03170 (A0A838XCC4)
